Pathway: Chloroalkane and chloroalkene degradation - Aliivibrio fischeri MJ11
KEGG pathway vfm00625
Organism: Aliivibrio fischeri MJ11 (Prokaryotes > Bacteria > other Gammaproteobacteria > Aliivibrio)
Genes are placed on KEGG's reference pathway by orthology. The organism may not use every step.
Class: Metabolism > Xenobiotics biodegradation and metabolism

Reactions
- trans-3-Chloro-2-propene-1-ol => trans-3-Chloroallyl aldehyde. trans-3-Chloro-2-propene-1-ol + NAD+ <=> trans-3-Chloroallyl aldehyde + NADH + H+ (R05233, EC 1.1.1.1). Catalysed by S-(hydroxymethyl)glutathione dehydrogenase / alcohol dehydrogenase: VFMJ11_0659, VFMJ11_0663; acetaldehyde dehydrogenase / alcohol dehydrogenase: VFMJ11_0957; alcohol dehydrogenase: VFMJ11_1266.
- cis-3-Chloro-2-propene-1-ol => cis-3-Chloroallyl aldehyde. cis-3-Chloro-2-propene-1-ol + NAD+ <=> cis-3-Chloroallyl aldehyde + NADH + H+ (R05234, EC 1.1.1.1). Catalysed by S-(hydroxymethyl)glutathione dehydrogenase / alcohol dehydrogenase: VFMJ11_0659, VFMJ11_0663; acetaldehyde dehydrogenase / alcohol dehydrogenase: VFMJ11_0957; alcohol dehydrogenase: VFMJ11_1266.
